7-cyano-7-deazaguanine biosynthesis in Myxococcus xanthus DK 1622

Class: Purine metabolism. Proteins placed by automatic annotation (unreviewed entries).

Member: 6-carboxytetrahydropterin synthase (EC 4.1.2.50). Genes: MXAN_6868 (Q1CX88), MXAN_2834 (Q1D8H8)
  7,8-dihydroneopterin 3'-triphosphate + H2O = 6-carboxy-5,6,7,8-tetrahydropterin + triphosphate + acetaldehyde + 2 H(+) [RHEA:27966]
Member: 7-carboxy-7-deazaguanine synthase (EC 4.3.99.3). Genes: queE (MXAN_0478, Q1DF25)
  6-carboxy-5,6,7,8-tetrahydropterin + H(+) = 7-carboxy-7-carbaguanine + NH4(+) [RHEA:27974]
